Organism: Aquilegia coerulea
Source: PlantRegMap
Method: promoter scan with the factor's binding motif, no further support

Genes with the motif in their promoter (1086):
Aqcoe1G269800, Aqcoe6G048800, Aqcoe7G411900, Aqcoe3G220600, Aqcoe1G472600, Aqcoe1G467700, Aqcoe1G061600, Aqcoe5G154500, Aqcoe5G318600, Aqcoe6G142800, Aqcoe1G188100, Aqcoe5G345300, Aqcoe1G487100, Aqcoe3G279000, Aqcoe6G189600, Aqcoe5G087900, Aqcoe5G406600, Aqcoe7G190500, Aqcoe4G067500, Aqcoe5G099500, Aqcoe2G403100, Aqcoe4G254100, Aqcoe6G109000, Aqcoe2G222900, Aqcoe3G157300,
Aqcoe7G338900, Aqcoe6G045800, Aqcoe2G102700, Aqcoe3G048600, Aqcoe1G071400, Aqcoe6G226200, Aqcoe2G206600, Aqcoe3G034800, Aqcoe1G226600, Aqcoe4G003000, Aqcoe2G253800, Aqcoe5G274600, Aqcoe6G222700, Aqcoe2G408000, Aqcoe7G420000, Aqcoe1G217400, Aqcoe1G419200, Aqcoe4G013600, Aqcoe2G195800, Aqcoe3G015100, Aqcoe7G399100, Aqcoe2G058900, Aqcoe4G031700, Aqcoe3G216200, Aqcoe5G077700,
Aqcoe4G249100, Aqcoe1G257400, Aqcoe5G059200, Aqcoe2G048700, Aqcoe3G235900, Aqcoe7G339700, Aqcoe1G134100, Aqcoe1G310600, Aqcoe5G249800, Aqcoe6G041700, Aqcoe6G247100, Aqcoe5G373800, Aqcoe3G429000, Aqcoe5G317400, Aqcoe5G375600, Aqcoe1G218300, Aqcoe4G172000, Aqcoe5G100700, Aqcoe3G405200, Aqcoe4G253300, Aqcoe6G293300, Aqcoe2G401800, Aqcoe7G429200, Aqcoe3G118000, Aqcoe7G127900,
Aqcoe1G113600, Aqcoe2G219300, Aqcoe2G290200, Aqcoe1G165200, Aqcoe1G414000, Aqcoe2G334900, Aqcoe5G256600, Aqcoe2G023300, Aqcoe5G094100, Aqcoe4G003400, Aqcoe1G439200, Aqcoe7G424200, Aqcoe2G248200, Aqcoe4G139300, Aqcoe7G139600, Aqcoe2G256400, Aqcoe5G165200, Aqcoe6G256500, Aqcoe1G350600, Aqcoe5G200200, Aqcoe1G137500, Aqcoe7G247700, Aqcoe3G189800, Aqcoe5G038500, Aqcoe3G170900,
Aqcoe5G359100, Aqcoe3G416500, Aqcoe5G017700, Aqcoe7G279100, Aqcoe3G035100, Aqcoe6G322100, Aqcoe2G323900, Aqcoe2G393500, Aqcoe3G294600, Aqcoe1G120700, Aqcoe5G060000, Aqcoe5G299000, Aqcoe7G390500, Aqcoe1G269500, Aqcoe3G275200, Aqcoe2G156600, Aqcoe2G042000, Aqcoe4G038500, Aqcoe4G055700, Aqcoe2G155000, Aqcoe2G402600, Aqcoe6G231500, Aqcoe3G109200, Aqcoe7G083900, Aqcoe3G236700,
Aqcoe7G294400, Aqcoe1G396400, Aqcoe2G330000, Aqcoe5G344800, Aqcoe1G151300, Aqcoe1G061000, Aqcoe5G462300, Aqcoe3G338700, Aqcoe4G185900, Aqcoe3G120700, Aqcoe1G184100, Aqcoe2G047500, Aqcoe3G038700, Aqcoe7G031100, Aqcoe4G275400, Aqcoe6G215300, Aqcoe2G001400, Aqcoe1G373700, Aqcoe7G192600, Aqcoe4G184000, Aqcoe3G118100, Aqcoe7G261400, Aqcoe1G467200, Aqcoe6G078800, Aqcoe4G313500,
Aqcoe2G231600, Aqcoe2G230100, Aqcoe3G356000, Aqcoe6G064300, Aqcoe3G202800, Aqcoe4G002800, Aqcoe7G015100, Aqcoe3G308600, Aqcoe3G098700, Aqcoe7G412000, Aqcoe5G074600, Aqcoe1G095600, Aqcoe3G171000, Aqcoe7G222400, Aqcoe2G005300, Aqcoe1G424700, Aqcoe1G501200, Aqcoe2G209100, Aqcoe1G061400, Aqcoe5G196100, Aqcoe2G014800, Aqcoe6G305000, Aqcoe3G214200, Aqcoe1G356900, Aqcoe1G357200,
Aqcoe7G039600, Aqcoe1G487200, Aqcoe5G406500, Aqcoe2G101900, Aqcoe2G421700, Aqcoe2G340500, Aqcoe5G301500, Aqcoe1G230600, Aqcoe3G323300, Aqcoe2G251700, Aqcoe3G416800, Aqcoe1G179800, Aqcoe1G313600, Aqcoe2G390800, Aqcoe6G236200, Aqcoe1G186300, Aqcoe3G018500, Aqcoe5G188900, Aqcoe2G416200, Aqcoe1G418500, Aqcoe3G060700, Aqcoe2G026500, Aqcoe5G163300, Aqcoe3G289100, Aqcoe7G267400,
Aqcoe2G345700, Aqcoe7G428700, Aqcoe5G050600, Aqcoe3G436500, Aqcoe1G419100, Aqcoe4G312200, Aqcoe6G128800, Aqcoe2G269100, Aqcoe3G319700, Aqcoe6G034400, Aqcoe0103s0001, Aqcoe2G109200, Aqcoe6G189900, Aqcoe3G390300, Aqcoe5G300100, Aqcoe5G043900, Aqcoe1G089500, Aqcoe6G223500, Aqcoe7G352800, Aqcoe6G155400, Aqcoe1G279300, Aqcoe5G205400, Aqcoe5G109600, Aqcoe2G427500, Aqcoe6G138300,
Aqcoe6G174200, Aqcoe2G290700, Aqcoe5G316400, Aqcoe5G136500, Aqcoe5G163500, Aqcoe7G203200, Aqcoe5G333500, Aqcoe1G367500, Aqcoe6G008800, Aqcoe2G064600, Aqcoe7G335600, Aqcoe4G076500, Aqcoe3G185000, Aqcoe5G336300, Aqcoe3G015300, Aqcoe6G148800, Aqcoe3G150800, Aqcoe1G312600, Aqcoe7G344900, Aqcoe4G216900, Aqcoe2G081400, Aqcoe3G232500, Aqcoe5G216800, Aqcoe2G171800, Aqcoe6G037600,
Aqcoe4G310800, Aqcoe7G255500, Aqcoe6G096000, Aqcoe1G387200, Aqcoe7G015300, Aqcoe5G195400, Aqcoe5G418500, Aqcoe4G035800, Aqcoe7G006100, Aqcoe2G180500, Aqcoe1G326400, Aqcoe6G277100, Aqcoe7G027200, Aqcoe5G301700, Aqcoe2G052500, Aqcoe4G229100, Aqcoe7G134100, Aqcoe3G206300, Aqcoe2G048100, Aqcoe7G147300, Aqcoe7G295400, Aqcoe3G075800, Aqcoe7G403400, Aqcoe5G179800, Aqcoe2G038700,
Aqcoe1G192600, Aqcoe1G142700, Aqcoe1G000100, Aqcoe3G212800, Aqcoe3G346900, Aqcoe3G298800, Aqcoe5G464900, Aqcoe7G084100, Aqcoe6G255700, Aqcoe3G278500, Aqcoe2G310100, Aqcoe4G276500, Aqcoe7G171500, Aqcoe2G359100, Aqcoe2G081000, Aqcoe1G389700, Aqcoe5G148500, Aqcoe3G123200, Aqcoe3G001800, Aqcoe5G010800, Aqcoe2G114100, Aqcoe6G090400, Aqcoe6G071900, Aqcoe2G371500, Aqcoe7G032400,
Aqcoe5G171300, Aqcoe3G299700, Aqcoe5G050200, Aqcoe5G008400, Aqcoe3G438500, Aqcoe7G378100, Aqcoe3G220500, Aqcoe3G280300, Aqcoe1G449300, Aqcoe2G319900, Aqcoe7G237000, Aqcoe7G125700, Aqcoe7G432900, Aqcoe4G197300, Aqcoe6G121100, Aqcoe6G052800, Aqcoe7G311400, Aqcoe5G277100, Aqcoe6G318000, Aqcoe5G013800, Aqcoe2G342700, Aqcoe7G182800, Aqcoe7G017600, Aqcoe5G308800, Aqcoe7G143800,
Aqcoe4G270900, Aqcoe5G202200, Aqcoe7G102500, Aqcoe3G322000, Aqcoe2G012000, Aqcoe7G315300, Aqcoe6G054800, Aqcoe6G029400, Aqcoe7G071500, Aqcoe5G176700, Aqcoe3G023500, Aqcoe2G183800, Aqcoe2G116200, Aqcoe3G413200, Aqcoe5G054000, Aqcoe3G181000, Aqcoe5G408900, Aqcoe1G157200, Aqcoe4G045900, Aqcoe3G307000, Aqcoe7G065200, Aqcoe1G214300, Aqcoe6G269400, Aqcoe6G181400, Aqcoe7G349500,
Aqcoe6G299800, Aqcoe5G304500, Aqcoe1G154000, Aqcoe5G206900, Aqcoe5G134500, Aqcoe1G371900, Aqcoe2G393700, Aqcoe7G390900, Aqcoe5G435400, Aqcoe3G386900, Aqcoe4G243200, Aqcoe3G223000, Aqcoe3G035700, Aqcoe4G066600, Aqcoe4G089000, Aqcoe7G018900, Aqcoe5G324000, Aqcoe5G140000, Aqcoe4G083600, Aqcoe6G146200, Aqcoe3G258700, Aqcoe6G166100, Aqcoe7G239000, Aqcoe7G205100, Aqcoe1G452200,
Aqcoe5G326100, Aqcoe1G170700, Aqcoe1G033900, Aqcoe2G139000, Aqcoe1G229000, Aqcoe2G102800, Aqcoe1G443100, Aqcoe1G061200, Aqcoe3G314600, Aqcoe4G144700, Aqcoe6G296000, Aqcoe5G219900, Aqcoe1G346400, Aqcoe2G341500, Aqcoe7G006000, Aqcoe1G027900, Aqcoe1G326500, Aqcoe7G428400, Aqcoe1G364100, Aqcoe2G257900, Aqcoe3G089200, Aqcoe7G063700, Aqcoe4G306300, Aqcoe5G359200, Aqcoe2G077000,
Aqcoe7G124200, Aqcoe4G277800, Aqcoe2G091500, Aqcoe1G431700, Aqcoe5G368800, Aqcoe5G344300, Aqcoe6G201900, Aqcoe7G173800, Aqcoe1G200100, Aqcoe5G393200, Aqcoe1G052200, Aqcoe5G062300, Aqcoe2G270700, Aqcoe1G494500, Aqcoe1G287200, Aqcoe4G048400, Aqcoe1G501100, Aqcoe3G206200, Aqcoe2G127900, Aqcoe2G061300, Aqcoe2G317900, Aqcoe3G068200, Aqcoe5G336600, Aqcoe7G027300, Aqcoe3G163900,
Aqcoe3G241700, Aqcoe7G171300, Aqcoe5G152200, Aqcoe7G369600, Aqcoe1G255500, Aqcoe7G334300, Aqcoe7G336600, Aqcoe7G134200, Aqcoe6G090800, Aqcoe1G099500, Aqcoe1G322600, Aqcoe5G147900, Aqcoe6G077500, Aqcoe1G407600, Aqcoe3G295800, Aqcoe1G004000, Aqcoe1G115800, Aqcoe2G311000, Aqcoe6G316500, Aqcoe1G294300, Aqcoe4G031900, Aqcoe2G015200, Aqcoe3G193200, Aqcoe3G292300, Aqcoe7G305500,
Aqcoe6G074600, Aqcoe6G105400, Aqcoe6G013000, Aqcoe2G230200, Aqcoe2G068600, Aqcoe3G068000, Aqcoe3G270300, Aqcoe1G067100, Aqcoe5G027500, Aqcoe3G175100, Aqcoe2G250500, Aqcoe2G337900, Aqcoe3G300700, Aqcoe1G118100, Aqcoe6G010000, Aqcoe6G294100, Aqcoe7G002900, Aqcoe7G218800, Aqcoe5G181200, Aqcoe5G212400, Aqcoe1G215600, Aqcoe7G415500, Aqcoe6G093200, Aqcoe1G040700, Aqcoe1G214200,
Aqcoe6G121200, Aqcoe6G058500, Aqcoe2G317500, Aqcoe4G196000, Aqcoe2G019500, Aqcoe2G114000, Aqcoe3G023600, Aqcoe7G344100, Aqcoe4G149400, Aqcoe2G261800, Aqcoe6G109600, Aqcoe6G233300, Aqcoe2G137200, Aqcoe7G249200, Aqcoe1G419700, Aqcoe5G017000, Aqcoe1G212100, Aqcoe3G286800, Aqcoe1G303700, Aqcoe5G207300, Aqcoe1G047800, Aqcoe1G178300, Aqcoe1G149300, Aqcoe3G123800, Aqcoe1G386900,
Aqcoe6G302000, Aqcoe4G079300, Aqcoe7G408300, Aqcoe1G012600, Aqcoe7G318000, Aqcoe6G103000, Aqcoe1G451200, Aqcoe1G262400, Aqcoe1G318500, Aqcoe1G419400, Aqcoe1G078600, Aqcoe4G271100, Aqcoe7G122700, Aqcoe4G017500, Aqcoe1G006300, Aqcoe6G126300, Aqcoe5G083300, Aqcoe7G090700, Aqcoe3G431200, Aqcoe3G057800, Aqcoe5G122900, Aqcoe1G178200, Aqcoe3G068600, Aqcoe5G010000, Aqcoe2G114200,
Aqcoe7G377900, Aqcoe1G041200, Aqcoe1G012700, Aqcoe7G103900, Aqcoe3G237700, Aqcoe3G104200, Aqcoe1G123100, Aqcoe4G270800, Aqcoe7G405800, Aqcoe7G408200, Aqcoe4G204800, Aqcoe2G318400, Aqcoe5G181500, Aqcoe1G225600, Aqcoe1G313500, Aqcoe2G135600, Aqcoe1G162000, Aqcoe2G307900, Aqcoe7G393100, Aqcoe2G240800, Aqcoe6G041400, Aqcoe5G162200, Aqcoe7G293100, Aqcoe7G019900, Aqcoe7G325200,
Aqcoe6G025100, Aqcoe5G376200, Aqcoe1G485800, Aqcoe2G277200, Aqcoe1G147200, Aqcoe6G068000, Aqcoe7G029500, Aqcoe1G098100, Aqcoe1G029400, Aqcoe3G294000, Aqcoe4G027800, Aqcoe1G462500, Aqcoe6G128700, Aqcoe3G248100, Aqcoe2G234100, Aqcoe3G398500, Aqcoe6G146500, Aqcoe6G115700, Aqcoe1G182300, Aqcoe1G032000, Aqcoe7G183700, Aqcoe1G481600, Aqcoe5G207100, Aqcoe1G322500, Aqcoe2G436300,
Aqcoe3G196100, Aqcoe1G348600, Aqcoe3G246000, Aqcoe5G443200, Aqcoe1G322700, Aqcoe1G317800, Aqcoe6G059600, Aqcoe2G309900, Aqcoe2G330100, Aqcoe6G304200, Aqcoe5G090700, Aqcoe2G121200, Aqcoe3G438400, Aqcoe4G089500, Aqcoe5G368700, Aqcoe5G114300, Aqcoe5G079100, Aqcoe1G192000, Aqcoe2G340600, Aqcoe4G048500, Aqcoe3G393700, Aqcoe5G206300, Aqcoe4G148600, Aqcoe3G137000, Aqcoe5G017400,
Aqcoe7G392300, Aqcoe7G257600, Aqcoe3G059400, Aqcoe7G399200, Aqcoe7G033400, Aqcoe1G243600, Aqcoe1G355800, Aqcoe5G057900, Aqcoe2G290600, Aqcoe5G051100, Aqcoe7G305100, Aqcoe3G201100, Aqcoe1G397500, Aqcoe1G167900, Aqcoe2G051900, Aqcoe3G258100, Aqcoe2G422800, Aqcoe5G046500, Aqcoe6G063400, Aqcoe5G015100, Aqcoe5G400000, Aqcoe5G090300, Aqcoe3G099900, Aqcoe5G232100, Aqcoe6G181500,
Aqcoe7G138100, Aqcoe2G127400, Aqcoe7G115700, Aqcoe1G147400, Aqcoe2G355400, Aqcoe2G112400, Aqcoe2G144900, Aqcoe1G475500, Aqcoe6G041300, Aqcoe1G201000, Aqcoe5G195900, Aqcoe4G161300, Aqcoe2G067700, Aqcoe1G493000, Aqcoe2G355800, Aqcoe6G231800, Aqcoe2G416700, Aqcoe5G346100, Aqcoe1G002400, Aqcoe5G024700, Aqcoe1G347900, Aqcoe3G164600, Aqcoe7G294200, Aqcoe7G276000, Aqcoe4G253800,
Aqcoe5G384000, Aqcoe1G365200, Aqcoe7G291500, Aqcoe6G014500, Aqcoe6G110800, Aqcoe5G210900, Aqcoe5G381200, Aqcoe1G428100, Aqcoe2G226200, Aqcoe5G385900, Aqcoe3G069200, Aqcoe3G382600, Aqcoe4G258300, Aqcoe3G235800, Aqcoe7G351300, Aqcoe1G009600, Aqcoe1G009900, Aqcoe7G405200, Aqcoe6G298600, Aqcoe2G339100, Aqcoe7G006500, Aqcoe3G117300, Aqcoe6G028500, Aqcoe3G286900, Aqcoe4G027300,
Aqcoe7G276600, Aqcoe4G053300, Aqcoe7G108100, Aqcoe1G430800, Aqcoe2G434000, Aqcoe3G269900, Aqcoe1919s0002, Aqcoe3G245800, Aqcoe1G047700, Aqcoe6G233500, Aqcoe3G101500, Aqcoe2G151600, Aqcoe1G089600, Aqcoe7G094500, Aqcoe5G409600, Aqcoe7G255800, Aqcoe2G072500, Aqcoe7G176800, Aqcoe7G244200, Aqcoe5G276400, Aqcoe5G039700, Aqcoe7G291400, Aqcoe4G149100, Aqcoe5G155500, Aqcoe7G385000,
Aqcoe6G135200, Aqcoe3G378800, Aqcoe3G123700, Aqcoe7G062900, Aqcoe1G013100, Aqcoe5G245300, Aqcoe4G223300, Aqcoe1G480100, Aqcoe5G139700, Aqcoe5G331100, Aqcoe2G062300, Aqcoe6G107200, Aqcoe7G022300, Aqcoe3G420800, Aqcoe1G026300, Aqcoe2G104900, Aqcoe3G034700, Aqcoe3G252200, Aqcoe2G101300, Aqcoe1G220700, Aqcoe1G030000, Aqcoe5G330300, Aqcoe2G369400, Aqcoe6G258300, Aqcoe2G276800,
Aqcoe1G171200, Aqcoe3G437100, Aqcoe4G139800, Aqcoe5G059300, Aqcoe7G162600, Aqcoe5G369800, Aqcoe3G431300, Aqcoe2G397400, Aqcoe2G044100, Aqcoe1G292600, Aqcoe5G045300, Aqcoe7G176600, Aqcoe3G312300, Aqcoe1G200700, Aqcoe7G271800, Aqcoe5G094000, Aqcoe3G307400, Aqcoe3G381400, Aqcoe3G236000, Aqcoe1G022200, Aqcoe5G311500, Aqcoe3G382900, Aqcoe2G367600, Aqcoe4G311600, Aqcoe5G327200,
Aqcoe1G163100, Aqcoe4G009600, Aqcoe1G467600, Aqcoe6G029500, Aqcoe5G389500, Aqcoe3G088600, Aqcoe7G295000, Aqcoe3G293600, Aqcoe1G321000, Aqcoe6G192600, Aqcoe7G377200, Aqcoe2G153600, Aqcoe2G039500, Aqcoe5G060400, Aqcoe4G167500, Aqcoe6G329000, Aqcoe7G106400, Aqcoe7G005600, Aqcoe7G110300, Aqcoe1G314400, Aqcoe7G094200, Aqcoe6G043000, Aqcoe6G123300, Aqcoe3G258800, Aqcoe1G407100,
Aqcoe3G084200, Aqcoe5G432600, Aqcoe1G465000, Aqcoe1G361900, Aqcoe4G224700, Aqcoe5G161500, Aqcoe1G278800, Aqcoe7G019000, Aqcoe7G056500, Aqcoe7G075600, Aqcoe1G384600, Aqcoe7G032100, Aqcoe5G249900, Aqcoe3G064600, Aqcoe3G053900, Aqcoe6G296200, Aqcoe4G085300, Aqcoe2G359200, Aqcoe5G119900, Aqcoe6G293200, Aqcoe5G451700, Aqcoe2G247500, Aqcoe6G297300, Aqcoe7G391000, Aqcoe6G047400,
Aqcoe2G108400, Aqcoe1G488100, Aqcoe6G174600, Aqcoe4G008200, Aqcoe1G372900, Aqcoe1G264600, Aqcoe6G134200, Aqcoe7G043500, Aqcoe1G214400, Aqcoe1G325900, Aqcoe5G303300, Aqcoe4G127200, Aqcoe4G034000, Aqcoe7G203300, Aqcoe3G049100, Aqcoe7G403300, Aqcoe6G324400, Aqcoe7G369200, Aqcoe1G040900, Aqcoe3G245500, Aqcoe6G246300, Aqcoe6G270400, Aqcoe1G141800, Aqcoe7G110200, Aqcoe3G332600,
Aqcoe1G307400, Aqcoe0008s0002, Aqcoe5G087000, Aqcoe7G152600, Aqcoe6G173100, Aqcoe3G213600, Aqcoe1G245300, Aqcoe1G086800, Aqcoe6G281400, Aqcoe3G118200, Aqcoe7G138800, Aqcoe6G067800, Aqcoe3G076900, Aqcoe7G329500, Aqcoe3G378100, Aqcoe6G325100, Aqcoe7G171200, Aqcoe5G054900, Aqcoe5G274500, Aqcoe6G049700, Aqcoe6G186000, Aqcoe3G047600, Aqcoe1G470400, Aqcoe2G342500, Aqcoe1G146900,
Aqcoe2G345300, Aqcoe4G045800, Aqcoe3G093200, Aqcoe2G405400, Aqcoe5G008900, Aqcoe2G310600, Aqcoe5G084700, Aqcoe4G290900, Aqcoe3G270000, Aqcoe2G275500, Aqcoe4G092400, Aqcoe3G317100, Aqcoe7G372700, Aqcoe5G281300, Aqcoe3G036800, Aqcoe3G102700, Aqcoe5G345200, Aqcoe6G103700, Aqcoe5G393500, Aqcoe6G044900, Aqcoe6G048400, Aqcoe1G200000, Aqcoe4G028500, Aqcoe5G447700, Aqcoe3G243900,
Aqcoe1G481200, Aqcoe2G259000, Aqcoe6G140600, Aqcoe7G085500, Aqcoe7G279000, Aqcoe1G206300, Aqcoe6G041600, Aqcoe2G016300, Aqcoe3G359800, Aqcoe3G072300, Aqcoe3G377800, Aqcoe2G045100, Aqcoe6G174500, Aqcoe5G265600, Aqcoe4G175600, Aqcoe2G179800, Aqcoe3G410400, Aqcoe3G356100, Aqcoe4G011800, Aqcoe1G412200, Aqcoe6G056000, Aqcoe1G154300, Aqcoe5G017300, Aqcoe5G049900, Aqcoe2G182000,
Aqcoe4G175700, Aqcoe5G188100, Aqcoe4G147600, Aqcoe7G247600, Aqcoe1G369000, Aqcoe1G137400, Aqcoe7G432700, Aqcoe7G116700, Aqcoe3G043300, Aqcoe1G042200, Aqcoe3G018100, Aqcoe6G026500, Aqcoe6G304400, Aqcoe1G085800, Aqcoe3G293700, Aqcoe3G158600, Aqcoe3G383000, Aqcoe2G190000, Aqcoe3G375200, Aqcoe3G320900, Aqcoe7G410400, Aqcoe4G065800, Aqcoe3G400900, Aqcoe5G368500, Aqcoe3G156900,
Aqcoe7G095200, Aqcoe2G116400, Aqcoe3G349800, Aqcoe3G239200, Aqcoe3G130500, Aqcoe6G209400, Aqcoe2G280000, Aqcoe4G080000, Aqcoe6G185900, Aqcoe5G085200, Aqcoe5G336000, Aqcoe4G184600, Aqcoe4G261900, Aqcoe2G314200, Aqcoe3G306900, Aqcoe6G158300, Aqcoe3G060600, Aqcoe1G474900, Aqcoe3G395100, Aqcoe5G021700, Aqcoe3G186100, Aqcoe1G027800, Aqcoe7G115800, Aqcoe5G130900, Aqcoe2G106400,
Aqcoe7G271100, Aqcoe5G098500, Aqcoe4G115400, Aqcoe5G153000, Aqcoe5G145900, Aqcoe4G011400, Aqcoe7G047200, Aqcoe5G066600, Aqcoe1G138000, Aqcoe2G384800, Aqcoe2G346500, Aqcoe7G306500, Aqcoe5G336500, Aqcoe5G088000, Aqcoe2G099500, Aqcoe1G041700, Aqcoe3G282600, Aqcoe1G137900, Aqcoe1G041600, Aqcoe2G155700, Aqcoe5G050700, Aqcoe6G220000, Aqcoe4G243400, Aqcoe4G205800, Aqcoe5G038400,
Aqcoe2G053700, Aqcoe4G210300, Aqcoe3G382800, Aqcoe7G164600, Aqcoe3G210000, Aqcoe2G184700, Aqcoe5G171600, Aqcoe2G309400, Aqcoe1G476200, Aqcoe0499s0001, Aqcoe2G047600, Aqcoe3G322100, Aqcoe7G000700, Aqcoe6G172200, Aqcoe6G227700, Aqcoe7G360400, Aqcoe3G351400, Aqcoe2G215000, Aqcoe1G162100, Aqcoe7G287300, Aqcoe5G051600, Aqcoe1G029900, Aqcoe5G369900, Aqcoe7G393200, Aqcoe2G265800,
Aqcoe5G207800, Aqcoe5G268000, Aqcoe4G193800, Aqcoe4G143900, Aqcoe5G112600, Aqcoe3G320200, Aqcoe3G364900, Aqcoe7G265200, Aqcoe2G231700, Aqcoe2G090100, Aqcoe1G081200, Aqcoe4G217200, Aqcoe6G258100, Aqcoe1G334300, Aqcoe7G348600, Aqcoe1G423600, Aqcoe7G440800, Aqcoe5G057800, Aqcoe7G291000, Aqcoe1G408700, Aqcoe1G083300, Aqcoe3G149900, Aqcoe7G405100, Aqcoe7G287500, Aqcoe4G100100,
Aqcoe7G049500, Aqcoe4G207200, Aqcoe7G350600, Aqcoe3G342600, Aqcoe4G072500, Aqcoe2G145300, Aqcoe7G285000, Aqcoe7G420900, Aqcoe1G142800, Aqcoe5G021800, Aqcoe5G013300, Aqcoe2G224400, Aqcoe7G306800, Aqcoe3G084900, Aqcoe7G030500, Aqcoe5G329300, Aqcoe1G127200, Aqcoe5G411000, Aqcoe1G231700, Aqcoe5G023500, Aqcoe1G381600, Aqcoe5G344200, Aqcoe1G142900, Aqcoe5G355400, Aqcoe2G104100,
Aqcoe6G080500, Aqcoe7G318400, Aqcoe5G309300, Aqcoe1G192200, Aqcoe3G178300, Aqcoe2G307100, Aqcoe1G396100, Aqcoe2G054100, Aqcoe1G120500, Aqcoe3G208800, Aqcoe7G394600, Aqcoe5G277300, Aqcoe7G276400, Aqcoe4G188600, Aqcoe4G235900, Aqcoe4G284800, Aqcoe6G058600, Aqcoe1G467500, Aqcoe3G436600, Aqcoe6G277300, Aqcoe5G300800, Aqcoe6G026200, Aqcoe7G130300, Aqcoe7G386400, Aqcoe1G221100,
Aqcoe2G292600, Aqcoe7G055200, Aqcoe7G001200, Aqcoe3G015200, Aqcoe5G029400, Aqcoe7G081300, Aqcoe3G308300, Aqcoe7G223100, Aqcoe5G178300, Aqcoe7G204600, Aqcoe1G380200

Regulon: Aqcoe6G127800 targets
